Protein processing in endoplasmic reticulum - Homalodisca vitripennis (glassy-winged sharpshooter)
KEGG pathway hvi04141
Organism: Homalodisca vitripennis (glassy-winged sharpshooter) (Eukaryotes > Animals > Insects > other Insecta)
Genes are placed on KEGG's reference pathway by orthology. The organism may not use every step.
Class: Genetic Information Processing > Folding, sorting and degradation

[Interactions and regulation (reference wiring, genes placed by orthology)]
Sec31/124353226 [SEC13] binds Sec23 group (Sec23, Sec24CD, 124357632 [SEC24], 124357633 [SEC24]) and Sar1.
124365082 [PREB] activates Sar1.
Ero1L activates Pdi group (Pdi, CaBP1, wbl, 124363219 [TXNDC5]).
124359043 [BCAP31] binds the complex of l(1)G0320 group (l(1)G0320, SsRbeta, 124357438 [SSR3], 124352948 [SSR4], 124372871 [SSR4], 124373810 [SSR4]) + Sec61alpha/124357740 [SEC61G].
Svip inhibits Gint3/p47/124356528 [UBXN1_4] and Npl4.
Svip binds 124355050 [VCP]/124372428 [VCP].
Gint3/p47/124356528 [UBXN1_4] binds 124355050 [VCP]/124372428 [VCP].
Npl4 binds 124355050 [VCP]/124372428 [VCP] and Ufd1-like/124361164 [UFD1].
PEK activates eIF2alpha by phosphorylation.
eIF2alpha activates crc.
124374860 [WFS1] inhibits Atf6.
Ire1 activates Xbp1.
Ask1 activates 124360201 [MAP2K7].
124360201 [MAP2K7] activates bsk.

[Genes]
Sec61alpha (124356765): protein transport protein Sec61 subunit alpha [K10956]
124357740: protein transport protein Sec61 subunit gamma [K07342]
Trp1 (124366389): translocation protein SEC62 [K12275]
Sec63 (124357293): translocation protein SEC63 homolog [K09540]
124369879: dolichyl-diphosphooligosaccharide--protein glycosyltransferase subunit 1 [K12666]
OstDelta (124363310): dolichyl-diphosphooligosaccharide--protein glycosyltransferase subunit 2 [K12667]
124353409: LOW QUALITY PROTEIN: dolichyl-diphosphooligosaccharide--protein glycosyltransferase subunit DAD1-like [K12668]
124374549: dolichyl-diphosphooligosaccharide--protein glycosyltransferase subunit DAD1-like [K12668]
Ost48 (124366085): dolichyl-diphosphooligosaccharide--protein glycosyltransferase 48 kDa subunit [K12670]
124354597: dolichyl-diphosphooligosaccharide--protein glycosyltransferase subunit 4 [K00730]
Stt3A (124359286): dolichyl-diphosphooligosaccharide--protein glycosyltransferase subunit STT3A [K07151; EC 2.4.99.18]
Ostgamma (124361986): tumor suppressor candidate 3 [K19478]
124364186: oligosaccharyltransferase complex subunit OSTC [K26501]
kud (124365477): transmembrane protein 258 [K26502]
124355219: protein KRTCAP2 homolog [K28202]
124371778: mannosyl-oligosaccharide glucosidase-like [K01228; EC 3.2.1.106]
Sil1 (124359229): nucleotide exchange factor SIL1 [K14001]
Grp170 (124357331): hypoxia up-regulated protein 1 isoform X1 [K09486]
Hsc70-3 (124360143): endoplasmic reticulum chaperone BiP [K09490; EC 5.6.1.10]
shv (124365000): dnaJ homolog shv [K09517]
124366161: dnaJ homolog subfamily C member 1 [K09521]
P58IPK (124360719): dnaJ homolog subfamily C member 3 [K09523]
124353684: LOW QUALITY PROTEIN: dnaJ homolog subfamily C member 10-like [K09530; EC 1.8.4.-]
Gp93 (124363842): endoplasmin [K09487]
GCS2alpha (124364520): neutral alpha-glucosidase AB isoform X1 [K05546; EC 3.2.1.207]
GCS2beta (124354698): glucosidase 2 subunit beta [K08288]
124358330: calnexin-like [K08054]
124355447: protein disulfide-isomerase A3 [K08056; EC 5.3.4.1]
124357102: calreticulin [K08057]
124356583: mannosyl-oligosaccharide alpha-1,2-mannosidase IA-like [K01230; EC 3.2.1.113]
alpha-Man-Ia (124359811): mannosyl-oligosaccharide 1,2-alpha-mannosidase IA isoform X1 [K01230; EC 3.2.1.113]
124358537: endoplasmic reticulum mannosyl-oligosaccharide 1,2-alpha-mannosidase-like isoform X1 [K23741; EC 3.2.1.209]
124359240: vesicular integral-membrane protein VIP36-like [K10082]
124371572: vesicular integral-membrane protein VIP36-like [K10082]
ergic53 (124369273): LOW QUALITY PROTEIN: protein ERGIC-53 [K10080]
124365082: prolactin regulatory element-binding protein [K14003]
Sar1 (124358946): GTP-binding protein SAR1b [K07953; EC 3.6.5.-]
124353226: protein SEC13 homolog [K14004]
Sec31 (124363228): protein transport protein Sec31A isoform X1 [K14005]
Sec23 (124352831): protein transport protein Sec23A isoform X1 [K14006]
124357632: protein transport protein Sec24A-like isoform X1 [K14007]
124357633: protein transport protein Sec24B-like [K14007]
Sec24CD (124359367): protein transport protein Sec24C [K14007]
Uggt (124359932): UDP-glucose:glycoprotein glucosyltransferase [K11718; EC 2.4.1.-]
124369298: ER degradation-enhancing alpha-mannosidase-like protein 1 [K10084]
124362337: uncharacterized protein LOC124362337 [K10085]
Edem2 (124365015): ER degradation-enhancing alpha-mannosidase-like protein 3 [K10086]
Pdi (124353752): protein disulfide-isomerase [K09580; EC 5.3.4.1]
CaBP1 (124361849): protein disulfide-isomerase A6 homolog isoform X1 [K09584; EC 5.3.4.1]
wbl (124359914): endoplasmic reticulum resident protein 29 [K09586]
124363219: LOW QUALITY PROTEIN: thioredoxin domain-containing protein 5 homolog [K13984; EC 5.3.4.1]
Ero1L (124360397): ero1-like protein [K10950; EC 1.8.4.-]
124357005: endoplasmic reticulum lectin 1 isoform X1 [K14008]
l(1)G0320 (124353728): translocon-associated protein subunit alpha [K13249]
SsRbeta (124354870): translocon-associated protein subunit beta [K13250]
124357438: translocon-associated protein subunit gamma [K13251]
124352948: translocon-associated protein subunit delta-like [K04571]
124372871: translocon-associated protein subunit delta-like [K04571]
124373810: translocon-associated protein subunit delta-like [K04571]
124359043: B-cell receptor-associated protein 31 [K14009]
TRAM (124362716): translocating chain-associated membrane protein 1 isoform X1 [K14010]
Der-1 (124367941): derlin-1 isoform X1 [K11519]
124367954: derlin-2-like [K13989]
124356528: UBX domain-containing protein 1 [K24348]
Gint3 (124354600): UBX domain-containing protein 6 [K14011]
p47 (124354861): NSFL1 cofactor p47 [K14012]
Svip (124359987): small VCP/p97-interacting protein [K14014]
124355050: transitional endoplasmic reticulum ATPase TER94-like isoform X1 [K13525]
124372428: LOW QUALITY PROTEIN: transitional endoplasmic reticulum ATPase TER94-like [K13525]
Npl4 (124354069): nuclear protein localization protein 4 homolog isoform X1 [K14015]
Ufd1-like (124354717): ubiquitin recognition factor in ER-associated degradation protein 1 [K14016]
124361164: ubiquitin recognition factor in ER-associated degradation protein 1-like [K14016]
124353500: heat shock 70 kDa protein cognate 4 [K03283]
124354438: heat shock protein 70 A1-like [K03283]
124354439: heat shock protein 70 A1-like [K03283]
124359258: heat shock protein 68-like [K03283]
124360316: heat shock protein 70 A1-like [K03283]
124362201: heat shock 70 kDa protein II-like isoform X1 [K03283]
124364765: heat shock protein 70 A1-like [K03283]
124367893: heat shock protein 68-like [K03283]
124373799: heat shock protein 70 A1-like [K03283]
124367365: dnaJ homolog subfamily A member 1-like [K09502]
124369784: dnaJ homolog subfamily A member 1-like [K09502]
124355013: dnaJ homolog subfamily B member 14 [K09518]
Csp (124363608): dnaJ homolog subfamily C member 5 isoform X1 [K09525]
Hsp83 (124360418): heat shock protein 83 [K04079]
Hsc70Cb (124363199): LOW QUALITY PROTEIN: heat shock protein 105 kDa [K09485]
124354906: BAG family molecular chaperone regulator 2-like [K09556]
124369339: hsp70-binding protein 1-like isoform X1 [K09562]
124357057: alpha-crystallin A chain-like [K09541]
124354711: protein lethal(2)essential for life-like [K09542]
124356696: alpha-crystallin A chain-like isoform X1 [K09542]
124356697: alpha-crystallin A chain-like [K09542]
124356916: protein lethal(2)essential for life-like [K09542]
124360033: alpha-crystallin A chain-like [K09542]
Yod1 (124369861): ubiquitin thioesterase OTU1 [K13719; EC 3.1.2.-]
Plap (124357880): phospholipase A-2-activating protein [K14018]
Rad23 (124363670): UV excision repair protein RAD23 homolog A isoform X1 [K10839]
Ubqn (124365841): ubiquilin-1 [K04523]
Pngl (124355303): peptide-N(4)-(N-acetyl-beta- glucosaminyl)asparagine amidase [K01456; EC 3.5.1.52]
124361344: LOW QUALITY PROTEIN: ataxin-3-like [K11863; EC 3.4.22.-]
Ube4B (124362679): ubiquitin conjugation factor E4 B isoform X1 [K10597; EC 2.3.2.27]
PEK (124352825): eukaryotic translation initiation factor 2-alpha kinase [K08860; EC 2.7.11.1]
eIF2alpha (124364610): eukaryotic translation initiation factor 2 subunit 1 [K03237]
crc (124354215): activating transcription factor of chaperone isoform X1 [K04374]
Atf6 (124361380): cyclic AMP-dependent transcription factor ATF-6 alpha [K09054]
124374860: wolframin-like isoform X1 [K14020]
S1P (124354764): membrane-bound transcription factor site-1 protease [K08653; EC 3.4.21.112]
S2P (124360370): membrane-bound transcription factor site-2 protease [K07765; EC 3.4.24.85]
Xbp1 (124367955): X-box-binding protein 1 [K09027]
Ire1 (124354301): serine/threonine-protein kinase/endoribonuclease IRE1 [K08852; EC 2.7.11.1, 3.1.26.-]
Ask1 (124358920): mitogen-activated protein kinase kinase kinase 15 isoform X1 [K04426; EC 2.7.11.25]
124360201: dual specificity mitogen-activated protein kinase kinase 7-like [K04431; EC 2.7.12.2]
bsk (124362406): stress-activated protein kinase JNK isoform X1 [K04440; EC 2.7.11.24]
124353523: E3 ubiquitin-protein ligase MARCHF6 isoform X1 [K10661; EC 2.3.2.27]
124361884: ubiquitin-conjugating enzyme E2 J1-like [K10578; EC 2.3.2.23]
124360754: ubiquitin-conjugating enzyme E2 J2 isoform X1 [K04554; EC 2.3.2.23]
Ube2g1 (124369310): ubiquitin-conjugating enzyme E2 G1 [K10575; EC 2.3.2.23]
Ubc7 (124363269): ubiquitin-conjugating enzyme E2 G2 [K04555; EC 2.3.2.23]
sip3 (124353235): E3 ubiquitin-protein ligase synoviolin A isoform X1 [K10601; EC 2.3.2.27]
124367313: selenoprotein S-like [K14025]
124352987: protein sel-1 homolog 1-like [K14026]
124355500: E3 ubiquitin-protein ligase AMFR-like [K10636; EC 2.3.2.36]
124374551: E3 ubiquitin-protein ligase AMFR-like [K10636; EC 2.3.2.36]
eff (124359718): ubiquitin-conjugating enzyme E2-17 kDa [K06689; EC 2.3.2.23]
124365002: ubiquitin-conjugating enzyme E2-17 kDa-like [K06689; EC 2.3.2.23]
124358001: E3 ubiquitin-protein ligase parkin-like [K04556; EC 2.3.2.31]
124370560: E3 ubiquitin-protein ligase parkin-like isoform X1 [K04556; EC 2.3.2.31]
Roc1a (124362577): RING-box protein 1A [K03868; EC 2.3.2.32]
124361897: cullin-1-like [K03347]
124368838: cullin-1-like isoform X1 [K03347]
SkpA (124361927): S-phase kinase-associated protein 1 [K03094]
